Organism: Musicola paradisiaca Ech703, genome GCF_000023545.1 (Gammaproteobacteria); 11 of 11 orthologous groups of one pathway present.

- IlvA, Threonine deaminase (COG1171; EC 4.3.1.19): DD703_RS18845 (WP_015855419.1, 514 aa)
- IlvB, Acetolactate synthase large subunit (COG0028; EC 2.2.1.6): DD703_RS03155 (WP_012764250.1, 554 aa), DD703_RS03220 (WP_012764264.1, 573 aa), DD703_RS12455 (WP_015854186.1, 581 aa), DD703_RS16480 (WP_015854979.1, 559 aa), DD703_RS18865 (WP_015855423.1, 548 aa)
- IlvH, Acetolactate synthase small subunit (COG0440; EC 2.2.1.6): DD703_RS03150 (WP_012764249.1, 98 aa), DD703_RS03225 (WP_012764265.1, 163 aa)
- IlvC, Ketol-acid reductoisomerase (COG0059; EC 1.1.1.86): DD703_RS18825 (WP_015855415.1, 492 aa)
- IlvD, Dihydroxyacid dehydratase (COG0129; EC 4.2.1.9): DD703_RS06170 (WP_012764848.1, 601 aa), DD703_RS18850 (WP_015855420.1, 616 aa)
- LeuA, Isopropylmalate synthase (COG0119; EC 2.3.3.13): DD703_RS02565 (WP_012764135.1, 381 aa), DD703_RS03210 (WP_012764262.1, 525 aa), DD703_RS06475 (WP_012764911.1, 558 aa)
- LeuC, 3-isopropylmalate dehydratase large subunit (COG0065; EC 4.2.1.33): DD703_RS03200 (WP_012764260.1, 466 aa), DD703_RS07275 (WP_012765073.1, 646 aa)
- LeuD, 3-isopropylmalate dehydratase small subunit (COG0066; EC 4.2.1.33): DD703_RS03195 (WP_012764259.1, 200 aa), DD703_RS07275 (WP_012765073.1, 646 aa)
- IlvE, Branched-chain amino acid aminotransferase (COG0115; EC 2.6.1.42): DD703_RS06125 (WP_012764839.1, 286 aa), DD703_RS07320 (WP_012765082.1, 287 aa), DD703_RS07950 (WP_012765206.1, 267 aa), DD703_RS18855 (WP_015855421.1, 308 aa)
- AspB, Alanine aminotransferase (COG0436; EC 2.6.1.2): DD703_RS04610 (WP_012764542.1, 385 aa), DD703_RS07285 (WP_012765075.1, 400 aa), DD703_RS07325 (WP_012765083.1, 411 aa), DD703_RS12400 (WP_015854175.1, 391 aa), DD703_RS12700 (WP_015854236.1, 404 aa)
- TyrB, Aromatic amino acid transferase (COG1448; EC 2.6.1.57): DD703_RS03685 (WP_012764365.1, 397 aa), DD703_RS08160 (WP_012765249.1, 396 aa)

Pathway or system: Isoleucine, leucine, valine biosynthesis.
